Lysosome - Cercospora beticola
KEGG pathway cbet04142
Organism: Cercospora beticola (Eukaryotes > Fungi > Ascomycetes > Dothideomycetes)
Projected from a reference pathway through KEGG orthologs, so not all of it need apply to this organism.
Class: Cellular Processes > Transport and catabolism

[Genes]
- CB0940_11148: putative clathrin heavy chain [K04646]
- CB0940_06032: AP-2 complex subunit alpha-2 [K11824]
- CB0940_04483: AP-1 complex subunit beta-1 [K11825]
- CB0940_09702: AP-2 complex subunit mu [K11826]
- CB0940_10755: AP-2 complex subunit sigma [K11827]
- CB0940_11368: AP-3 complex subunit delta [K12396]
- CB0940_07009: AP-3 complex subunit beta-1 [K12397]
- CB0940_11720: AP-3 complex subunit mu [K12398]
- CB0940_00566: AP-3 complex subunit sigma [K12399]
- CB0940_01127: putative mannose 6-phosphate receptor-like protein [K10089]
- CB0940_01243: AP-1 complex subunit gamma-1 [K12391]
- CB0940_10540: AP-1 complex subunit beta-1 [K12392]
- CB0940_09371: AP-1 complex subunit mu [K12393]
- CB0940_00469: AP-1 complex subunit sigma-1 [K12394]
- CB0940_09645: ADP-ribosylation factor-binding protein GGA2 [K12404]
- CB0940_00543: Protein btn1 [K12389]
- CB0940_04986: Vacuolar protein sorting-associated protein 29 [K18467]
- CB0940_06420: Vacuolar protein sorting-associated protein 35 [K18468]
- CB0940_00410: Vacuolar protein sorting-associated protein 26 [K18466]
- CB0940_08043: putative Ras-related protein Rab7 [K07897; EC 3.6.5.2]
- CB0940_09515: V-type ATP synthase alpha chain [K02145; EC 7.1.2.2]
- CB0940_00931: V-type proton ATPase subunit B [K02147]
- CB0940_00375: V-type proton ATPase subunit C [K02148]
- CB0940_07208: V-type proton ATPase subunit D [K02149]
- CB0940_01118: V-type proton ATPase subunit E [K02150]
- CB0940_04147: V-type proton ATPase subunit F [K02151]
- CB0940_00213: V-type proton ATPase subunit H [K02144]
- CB0940_08284: V-type proton ATPase subunit a [K02154]
- CB0940_07021: putative V-type proton ATPase 20 kDa proteolipid subunit [K03661]
- CB0940_00413: V-type proton ATPase 16 kDa proteolipid subunit [K02155]
- CB0940_06431: V-type proton ATPase 16 kDa proteolipid subunit [K02155]
- CB0940_07623: V-type proton ATPase subunit d [K02146]
- CB0940_03889: V-type proton ATPase subunit e [K02153]
- CB0940_06803: Vesicle-associated membrane protein [K08515]
- CB0940_10745: ADP-ribosylation factor-like protein 8A [K07955]
- CB0940_07063: Vacuolar protein sorting-associated protein 11 [K20179]
- CB0940_02786: Vacuolar protein sorting-associated protein 16 [K20180]
- CB0940_09304: Vacuolar membrane protein pep3 [K20181]
- CB0940_04636: Vacuolar protein sorting-associated protein 33A [K20182]
- CB0940_00553: Vacuolar morphogenesis protein 6 [K20183]
- CB0940_05597: Vacuolar protein sorting-associated protein 41 [K20184]
- CB0940_06424: Serine/threonine-protein kinase TOR2 [K07203; EC 2.7.11.1]
- CB0940_02246: WD repeat-containing protein mip1 [K07204]
- CB0940_04864: Target of rapamycin complex subunit LST8 [K08266]
- CB0940_04410: hypothetical protein [K11137]
- CB0940_08850: TEL2-interacting protein 1 [K20403]
- CB0940_09803: GTP-binding protein gtr1 [K16185]
- CB0940_02553: GTP-binding protein gtr2 [K16186]
- CB0940_07241: Polyphosphoinositide phosphatase [K22913; EC 3.1.3.-]
- CB0940_00983: 1-phosphatidylinositol 3-phosphate 5-kinase fab1 [K00921; EC 2.7.1.150]
- CB0940_01435: Niemann-Pick C1 protein [K12385]
- CB0940_08074: Vacuolar protein sorting-associated protein 13 [K19525]
- CB0940_03246: Oxysterol-binding protein 1 [K20456]
- CB0940_07729: Oxysterol-binding protein [K20463]
- CB0940_08567: Nucleoside transporter FUN26 [K15014]
- CB0940_08137: Vacuolar amino acid transporter 3 [K14209]
- CB0940_11078: Vacuolar amino acid transporter 3 [K14209]
- CB0940_00535: Cystinosin [K12386]
- CB0940_02672: Carboxypeptidase [K13289; EC 3.4.16.5]
- CB0940_00703: Aspartic protease [K01379; EC 3.4.23.5]
- CB0940_02172: Tripeptidyl-peptidase sed2 [K01279; EC 3.4.14.9]
- CB0940_03056: Tripeptidyl-peptidase sed3 [K01279; EC 3.4.14.9]
- CB0940_04096: Tripeptidyl-peptidase sed1 [K01279; EC 3.4.14.9]
- CB0940_04259: Aorsin [K01279; EC 3.4.14.9]
- CB0940_05640: Tripeptidyl-peptidase sed4 [K01279; EC 3.4.14.9]
- CB0940_05921: Tripeptidyl-peptidase SED2 [K01279; EC 3.4.14.9]
- CB0940_07641: Tripeptidyl-peptidase sed2 [K01279; EC 3.4.14.9]
- CB0940_11519: hypothetical protein [K01201; EC 3.2.1.45]
- CB0940_04895: Alpha-L-fucosidase [K01206; EC 3.2.1.51]
- CB0940_08404: Tissue alpha-L-fucosidase [K01206; EC 3.2.1.51]
- CB0940_10554: Beta-hexosaminidase 2 [K12373; EC 3.2.1.52]
- CB0940_00639: Beta-mannosidase A [K01192; EC 3.2.1.25]
- CB0940_02952: Beta-mannosidase B [K01192; EC 3.2.1.25]
- CB0940_08004: putative lipase [K01052; EC 3.1.1.13]
- CB0940_03480: Palmitoyl-protein thioesterase 1 [K01074; EC 3.1.2.22]
- CB0940_00139: Polyporopepsin [K28941; EC 3.4.23.29]
